Organism: Halobacillus alkaliphilus. Proteins placed by automatic annotation (unreviewed entries).

Member: tRNA (guanine(46)-N(7))-methyltransferase (EC 2.1.1.33). Genes: trmB (SAMN05216353_15517, A0A1I2SX66)
  guanosine(46) in tRNA + S-adenosyl-L-methionine = N(7)-methylguanosine(46) in tRNA + S-adenosyl-L-homocysteine [RHEA:42708]

Pathway: N(7)-methylguanine-tRNA biosynthesis (trna modification) in Halobacillus alkaliphilus.
